IMP biosynthesis via salvage pathway in Sagittula stellata E-37

Class: Purine metabolism. Proteins placed by automatic annotation (unreviewed entries).

Sub-pathway: IMP from hypoxanthine
Step 1 of 1: hypoxanthine phosphoribosyltransferase (EC 2.4.2.8). Genes: SSE37_06729 (A3K6G1)
  GMP + diphosphate = guanine + 5-phospho-alpha-D-ribose 1-diphosphate [RHEA:25424]
  IMP + diphosphate = hypoxanthine + 5-phospho-alpha-D-ribose 1-diphosphate [RHEA:17973]
